A KEGG organism pathway
Organism: Aromatoleum aromaticum (Prokaryotes > Bacteria > Betaproteobacteria > Aromatoleum)
Projected from a reference pathway through KEGG orthologs, so not all of it need apply to this organism.

## Reactions
- di-trans,poly-cis-Undecaprenyl diphosphate => di-trans,poly-cis-Undecaprenyl phosphate. di-trans,poly-cis-Undecaprenyl diphosphate + H2O <=> di-trans,poly-cis-Undecaprenyl phosphate + Orthophosphate (R05627, EC 3.6.1.27). Catalysed by undecaprenyl-diphosphatase: upk (ebA1726); undecaprenyl-diphosphatase: ebA6940.
- UDP-D-glucose + 1,2-Diacyl-sn-glycerol => alpha-Glc-DAG. UDP-D-glucose + 1,2-Diacyl-sn-glycerol <=> UDP + alpha-Glc-DAG (R12902, EC 2.4.1.337). Catalysed by 1,2-diacylglycerol 3-alpha-glucosyltransferase: ebA5576.

Name of this pathway: Teichoic acid biosynthesis - Aromatoleum aromaticum
KEGG pathway eba00552
Class: Metabolism > Glycan biosynthesis and metabolism

Teichoic acids (TAs) are a class of cell surface glycopolymers found in the cell wall of Gram-positive bacteria. They are anionic polymers consisting of glycerol phosphate (GroP) or ribitol phosphate (RboP) repeat units linked by phosphodiester bonds. There are two types of teichoic acids: wall teichoic acid (WTA), which is attached to peptidoglycan by a disaccharide linkage unit, and lipoteichoic acid (LTA), which is attached to the plasma membrane by the Glc-DAG anchor. The repat units of both WTA and LTA may further be modified by glycosyl residues and/or D-alanine esters, generating structural variations.
